Organism: Glycine max. Proteins placed by automatic annotation (unreviewed entries).

Other members. Genes: C6TAN6, LOC100808225 (I1LIK7), LOC732577 (I1LPC2), LOC100778549 (I1LVT1), Q2XPR6

Pathway: biotin biosynthesis (cofactor biosynthesis) in Glycine max.
